Target: Rab39b
Organism: Mus musculus (translated from human by orthology)
Evidence: text mining, prediction, high-throughput screens or automatic expansion of pathway diagrams; not curated as such by hand
Identifier: Q8BHC1
Protein name: Ras-related protein Rab-39B

Text-mined or predicted regulation:
Transcription factors without a cited paper, each regulates transcription of Rab39b: E2f4, Foxa1, Tfap2c [PAZAR, DoRothEA confidence D]